Peroxisomal fatty acid beta-oxidation in Capronia epimyces CBS 606.96

Class: Lipid metabolism. Proteins placed by automatic annotation (unreviewed entries).

Member: acyl-CoA oxidase (EC 1.3.3.6). Genes: A1O3_09583 (W9XA77)
  a 2,3-saturated acyl-CoA + O2 = a (2E)-enoyl-CoA + H2O2 [RHEA:38959]
